Lysine degradation - Mucispirillum schaedleri
KEGG pathway msch00310
Organism: Mucispirillum schaedleri (Prokaryotes > Bacteria > Deferribacterota > Mucispirillum)
Genes are placed on KEGG's reference pathway by orthology. The organism may not use every step.
Class: Metabolism > Amino acid metabolism

Reactions
* Acetoacetyl-CoA => Acetyl-CoA. 2 Acetyl-CoA <=> CoA + Acetoacetyl-CoA (R00238, EC 2.3.1.9). Catalysed by acetyl-CoA C-acetyltransferase: thlA (N508_001132).
* Enzyme N6-(dihydrolipoyl)lysine => Enzyme N6-(lipoyl)lysine. Enzyme N6-(dihydrolipoyl)lysine + NAD+ <=> Enzyme N6-(lipoyl)lysine + NADH + H+ (R07618, EC 1.8.1.4). Catalysed by dihydrolipoyl dehydrogenase: pdhD (N508_000159).
* Acetoacetate + Butanoyl-CoA => Acetoacetyl-CoA. Butanoyl-CoA + Acetoacetate <=> Butanoic acid + Acetoacetyl-CoA (R01365, EC 2.8.3.9). Catalysed by acetate CoA/acetoacetate CoA-transferase alpha subunit: atoD (N508_001131); acetate CoA/acetoacetate CoA-transferase beta subunit: atoA (N508_001130).
* 4-Trimethylammoniobutanal => 4-Trimethylammoniobutanoate. 4-Trimethylammoniobutanal + NAD+ + H2O <=> 4-Trimethylammoniobutanoate + NADH + H+ (R03283, EC 1.2.1.3). Catalysed by aldehyde dehydrogenase (NAD+): aldH1 (N508_000878).
